FGFRL1 modulation of FGFR1 signaling

Organism: Gallus gallus
Source: Reactome R-GGA-5658623

Inferred computationally, by protein orthology, from the curated human pathway; names of forms and residue numbers follow that pathway's proteins.

Part of: Signaling by FGFR1

PMID: 21080029, 23112089

Steps (the source gives no order):

(1) FGFRL1 dimer binds FGFs
Inputs: HS [extracellular region] + FGFRL1 dimer [plasma membrane] + 2 FGFRL1-binding FGFs [extracellular region]
Outputs: FGFRL1-binding FGFs:FGFRL1 dimer [plasma membrane]
Where:
  HS = heparan sulfate
  FGFRL1 dimer = complex of 2 FGFRL1
  FGFRL1-binding FGFs = any of FGF3, FGF4(31-206), FGF8-1, FGF10, FGF22, FGF2(143-288), FGF5-1, FGF18, GalNAc-T178-FGF23(25-251)
  GalNAc-T178-FGF23(25-251): with O-(N-acetylamino)galactosyl-L-threonine at 178
  FGFRL1-binding FGFs:FGFRL1 dimer = complex of HS, FGFRL1 dimer, 2 FGFRL1-binding FGFs
PMID: 18061161, 23640895, 22432025, 11418238, 19920134, 24026051, 23112089, 19715689, 21616146

(2) FGFRL1 binds SPRED1/2
Inputs: SPRED1/2 dimer [cytosol] + FGFRL1 dimer [plasma membrane]
Outputs: FGFRL1 dimer:SPRED1/2 dimer [plasma membrane]
Where:
  SPRED1/2 dimer = any of SPRED1 dimer, SPRED2 dimer
  SPRED1 dimer = complex of 2 SPRED1
  SPRED2 dimer = complex of 2 SPRED2
  FGFRL1 dimer:SPRED1/2 dimer = complex of SPRED1/2 dimer, FGFRL1 dimer
PMID: 22802525, 21616146

Genes (12): FGF10, FGF18, FGF2, FGF22, FGF23, FGF3, FGF4, FGF5, FGF8, FGFRL1, SPRED1, SPRED2